Organism: Erigeron canadensis
Source: MapMan bin assignment (PLAZA 5.0)

Genes assigned to this bin (3):
- ECA233G0946
- ECA248G3101
- ECA248G3118

MapMan bin: Protein biosynthesis > ribosome biogenesis > rRNA biosynthesis > rRNA processing factor (IRP1)
Identifier: 17.1.1.4
Parent bin: Protein biosynthesis > ribosome biogenesis > rRNA biosynthesis
